Organism: Marinomonas aquiplantarum. Proteins placed by automatic annotation (unreviewed entries).

Sub-pathway: pyridoxine 5'-phosphate from D-erythrose 4-phosphate
Step 2 of 5: 4-phosphoerythronate dehydrogenase (EC 1.1.1.290). Genes: pdxB (DFP76_11231, A0A366CVY4)
  4-phospho-D-erythronate + NAD(+) = (R)-3-hydroxy-2-oxo-4-phosphooxybutanoate + NADH + H(+) [RHEA:18829]
Step 3 of 5: phosphoserine transaminase (EC 2.6.1.52). Genes: serC (DFP76_10695, A0A366CWR6)
  O-phospho-L-serine + 2-oxoglutarate = 3-phosphooxypyruvate + L-glutamate [RHEA:14329]
  4-(phosphooxy)-L-threonine + 2-oxoglutarate = (R)-3-hydroxy-2-oxo-4-phosphooxybutanoate + L-glutamate [RHEA:16573]
Step 4 of 5: 4-hydroxythreonine-4-phosphate dehydrogenase (EC 1.1.1.262). Genes: pdxA (DFP76_102250, A0A366D479)
  4-(phosphooxy)-L-threonine + NAD(+) = 3-amino-2-oxopropyl phosphate + CO2 + NADH [RHEA:32275]
Step 5 of 5: pyridoxine 5'-phosphate synthase (EC 2.6.99.2). Genes: pdxJ (DFP76_10668, A0A366CWP2)
  3-amino-2-oxopropyl phosphate + 1-deoxy-D-xylulose 5-phosphate = pyridoxine 5'-phosphate + phosphate + 2 H2O + H(+) [RHEA:15265]

Pathway: pyridoxine 5'-phosphate biosynthesis (cofactor biosynthesis) in Marinomonas aquiplantarum.
